L-threonine biosynthesis in Xanthomonas pisi

Class: Amino-acid biosynthesis. Proteins placed by automatic annotation (unreviewed entries).

Sub-pathway: L-threonine from L-aspartate
Step 1 of 5: aspartate kinase (EC 2.7.2.4); homoserine dehydrogenase (EC 1.1.1.3). Genes: XpiCFBP4643_02485 (A0A2S7D7C6)
  L-aspartate + ATP = 4-phospho-L-aspartate + ADP [RHEA:23776]
  L-homoserine + NAD(+) = L-aspartate 4-semialdehyde + NADH + H(+) [RHEA:15757]
  L-homoserine + NADP(+) = L-aspartate 4-semialdehyde + NADPH + H(+) [RHEA:15761]
Step 2 of 5: aspartate-semialdehyde dehydrogenase (EC 1.2.1.11). Genes: asd (XpiCFBP4643_06045, A0A2S7D5J1)
  L-aspartate 4-semialdehyde + phosphate + NADP(+) = 4-phospho-L-aspartate + NADPH + H(+) [RHEA:24284]
Step 3 of 5: homoserine dehydrogenase (EC 1.1.1.3). Genes: XpiCFBP4643_15735 (A0A2S7D0S1)
  L-homoserine + NAD(+) = L-aspartate 4-semialdehyde + NADH + H(+) [RHEA:15757]
  L-homoserine + NADP(+) = L-aspartate 4-semialdehyde + NADPH + H(+) [RHEA:15761]
Step 4 of 5: homoserine kinase (EC 2.7.1.39). Genes: thrB (XpiCFBP4643_02480, A0A2S7D826)
  L-homoserine + ATP = O-phospho-L-homoserine + ADP + H(+) [RHEA:13985]
Step 5 of 5: threonine synthase (EC 4.2.3.1). Genes: XpiCFBP4643_02470 (A0A2S7D830)
  O-phospho-L-homoserine + H2O = L-threonine + phosphate [RHEA:10840]

Not placed at a step:
Other members. Genes: lysA (XpiCFBP4643_18700, A0A2S7CY91)
